Coenzyme metabolism > FMN/FAD biosynthesis > pyrimidine phosphatase (PyrP)
Arabidopsis thaliana, MapMan bin assignment (MapMan store resource 532)

Identifier: 7.10.6
Parent bin: Coenzyme metabolism > FMN/FAD biosynthesis

Genes assigned to this bin (1):
- AT4G11570 (Haloacid dehalogenase-like hydrolase (HAD) superfamily protein)
